Protein modification > phosphorylation > protein tyrosine phosphatase (PTP) superfamily > atypical PTP phosphatase (PFA-DSP)
Carica papaya, MapMan bin assignment (PLAZA 5.0)

Identifier: 18.4.24.4
Parent bin: Protein modification > phosphorylation > protein tyrosine phosphatase (PTP) superfamily

Genes assigned to this bin (3):
- Cpa.g.sc132.28
- Cpa.g.sc152.60
- Cpa.g.sc1741.1
